Guanine degradation in Ureibacillus chungkukjangi

Class: Purine metabolism. Proteins placed by automatic annotation (unreviewed entries).

Sub-pathway: xanthine from guanine
Step 1 of 1: guanine deaminase (EC 3.5.4.3). Genes: BJ095_12318 (A0A318TKH1)
  guanine + H2O + H(+) = xanthine + NH4(+) [RHEA:14665]
